Pathway: Vitamin B6 metabolism - Chryseobacterium sp. StRB126
KEGG pathway chz00750
Organism: Chryseobacterium sp. StRB126 (Prokaryotes > Bacteria > Bacteroidota > Chryseobacterium)
The steps and any description are KEGG's general ones. This genome's genes are matched to them by orthology.
Class: Metabolism > Metabolism of cofactors and vitamins

Reactions
  2-Oxo-3-hydroxy-4-phosphobutanoate <=> O-Phospho-4-hydroxy-L-threonine. O-Phospho-4-hydroxy-L-threonine + 2-Oxoglutarate <=> 2-Oxo-3-hydroxy-4-phosphobutanoate + L-Glutamate (R05085, EC 2.6.1.52). Catalysed by phosphoserine aminotransferase: CHSO_2253.
  3-Amino-2-oxopropyl phosphate => Pyridoxine phosphate. 3-Amino-2-oxopropyl phosphate + 1-Deoxy-D-xylulose 5-phosphate <=> Pyridoxine phosphate + Orthophosphate + 2 H2O (R05838, EC 2.6.99.2). Catalysed by pyridoxine 5-phosphate synthase: CHSO_3739.
  Pyridoxine phosphate => Pyridoxal phosphate. Pyridoxine phosphate + Oxygen <=> Hydrogen peroxide + Pyridoxal phosphate (R00278, EC 1.4.3.5). Catalysed by pyridoxamine 5'-phosphate oxidase: CHSO_4083.
  O-Phospho-4-hydroxy-L-threonine => 4-Hydroxy-L-threonine. O-Phospho-4-hydroxy-L-threonine + H2O <=> 4-Hydroxy-L-threonine + Orthophosphate (R05086, EC 4.2.3.1). Catalysed by threonine synthase: thrC (CHSO_4220).
  Pyridoxine <=> Pyridoxal. Pyridoxine + Oxygen <=> Pyridoxal + Hydrogen peroxide (R01711, EC 1.4.3.5). Catalysed by pyridoxamine 5'-phosphate oxidase: CHSO_4083.
  Pyridoxamine phosphate => Pyridoxal phosphate. Pyridoxamine phosphate + H2O + Oxygen <=> Pyridoxal phosphate + Ammonia + Hydrogen peroxide (R00277, EC 1.4.3.5). Catalysed by pyridoxamine 5'-phosphate oxidase: CHSO_4083.
  Pyridoxamine <=> Pyridoxal. Pyridoxamine + H2O + Oxygen <=> Pyridoxal + Ammonia + Hydrogen peroxide (R01710, EC 1.4.3.5). Catalysed by pyridoxamine 5'-phosphate oxidase: CHSO_4083.
